Vesicle trafficking > post-Golgi trafficking > coat protein recruiting
Brachypodium distachyon, MapMan bin assignment (PLAZA 5.0)

Identifier: 22.3.2
Parent bin: Vesicle trafficking > post-Golgi trafficking
Child terms with annotated genes: Vesicle trafficking > post-Golgi trafficking > coat protein recruiting > ARF-GTPase (9); Vesicle trafficking > post-Golgi trafficking > coat protein recruiting > ARF-GTPase guanyl-nucleotide exchange (7); Vesicle trafficking > post-Golgi trafficking > coat protein recruiting > ARF-GTPase activation (12)

Vesicle trafficking > post-Golgi trafficking > coat protein recruiting > ARF-GTPase (9):
LOC100825863, LOC100827755, LOC100836668, LOC100826050, LOC100825440, LOC104582887, LOC100825133, LOC100821355, LOC104581611

Vesicle trafficking > post-Golgi trafficking > coat protein recruiting > ARF-GTPase guanyl-nucleotide exchange (7):
LOC100840767, LOC100836075, LOC100825923, LOC100836709, LOC100835333, LOC100845351, LOC100840992

Vesicle trafficking > post-Golgi trafficking > coat protein recruiting > ARF-GTPase activation (12):
- LOC100825543 (probable ADP-ribosylation factor GTPase-activating protein AGD6)
- LOC100826243 (ADP-ribosylation factor GTPase-activating protein AGD12)
- LOC100846432 (ADP-ribosylation factor GTPase-activating protein AGD2)
- Bradi2g53100
- LOC100843677 (ADP-ribosylation factor GTPase-activating protein AGD3)
- LOC100831852 (ADP-ribosylation factor GTPase-activating protein AGD12)
- LOC100822487 (ADP-ribosylation factor GTPase-activating protein AGD3)
- LOC100821825 (probable ADP-ribosylation factor GTPase-activating protein AGD8)
- LOC100826708 (probable ADP-ribosylation factor GTPase-activating protein AGD9)
- LOC100832113 (probable ADP-ribosylation factor GTPase-activating protein AGD5)
- LOC100820897 (probable ADP-ribosylation factor GTPase-activating protein AGD11)
- LOC100843342 (probable ADP-ribosylation factor GTPase-activating protein AGD11)
